Protein glycosylation in Esox lucius (part 2 of 2)

Class: Protein modification. Proteins placed by automatic annotation (unreviewed entries).

Member: 4-galactosyl-N-acetylglucosaminide 3-alpha-L-fucosyltransferase (EC 2.4.1.152). Genes: FUT9 (A0AB40E569)
  an N-acetyl-alpha-neuraminyl-(2->3)-beta-D-galactosyl-(1->4)-N-acetyl-beta-D-glucosaminyl derivative + GDP-beta-L-fucose = an alpha-Neu5Ac-(2->3)-beta-D-Gal-(1->4)-[alpha-L-Fuc-(1->3)]-beta-D-GlcNAc derivative + GDP + H(+) [RHEA:56076]
  a beta-D-galactosyl-(1->4)-N-acetyl-beta-D-glucosaminyl derivative + GDP-beta-L-fucose = a beta-D-galactosyl-(1->4)-[alpha-L-fucosyl-(1->3)]-N-acetyl-beta-D-glucosaminyl derivative + GDP + H(+) [RHEA:14257]
  a neolactoside nLc4Cer + GDP-beta-L-fucose = a neolactoside III(3)-alpha-Fuc-nLc4Cer + GDP + H(+) [RHEA:48376]
  an alpha-Neu5Ac-(2->3)-beta-D-Gal-(1->4)-beta-D-GlcNAc-(1->3)-beta-D-Gal-(1->4)-beta-D-GlcNAc derivative + GDP-beta-L-fucose = an alpha-Neu5Ac-(2->3)-beta-D-Gal-(1->4)-beta-D-GlcNAc-(1->3)-beta-D-Gal-(1->4)-[alpha-L-Fuc-(1->3)]-beta-D-GlcNAc derivative + GDP + H(+) [RHEA:68044]
  beta-D-Gal-(1->4)-beta-D-GlcNAc-(1->3)-beta-D-Gal-(1->4)-D-Glc + GDP-beta-L-fucose = beta-D-Gal-(1->4)-[alpha-L-Fuc-(1->3)]-beta-D-GlcNAc-(1->3)-beta-D-Gal-(1->4)-D-Glc + GDP + H(+) [RHEA:77187]
  an alpha-L-Fuc-(1->2)-beta-D-Gal-(1->4)-beta-D-GlcNAc derivative + GDP-beta-L-fucose = an alpha-L-Fuc-(1->2)-beta-D-Gal-(1->4)-[alpha-L-Fuc-(1->3)]-beta-D-GlcNAc derivative + GDP + H(+) [RHEA:77191]
  alpha-N-glycoloylneuraminosyl-(2->3)-beta-D-galactosyl-(1->4)-N-acetyl-beta-D-glucosaminyl-(1->3)-beta-D-galactosyl-(1->4)-N-acetyl-beta-D-glucosaminyl-(1->3)-beta-D-galactosyl-(1->4)-beta-D-glucosyl-(1<->1')-ceramide + GDP-beta-L-fucose = alpha-N-glycoloylneuraminosyl-(2->3)-beta-D-galactosyl-(1->4)-N-acetyl-beta-D-glucosaminyl-(1->3)-beta-D-galactosyl-(1->4)-[alpha-L-fucosyl-(1->3)]-N-acetyl-beta-D-glucosaminyl-(1->3)-beta-D-galactosyl-(1->4)-beta-D-glucosyl-(1<->1')-ceramide + GDP + H(+) [RHEA:48388]
  alpha-D-galactosyl-(1->3)-beta-D-galactosyl-(1->4)-N-acetyl-beta-D-glucosaminyl-(1->3)-beta-D-galactosyl-(1->4)-beta-D-glucosyl-(1<->1')-ceramide + GDP-beta-L-fucose = a neolactoside IV(3)-alpha-Gal,III(3)-alpha-Fuc-nLc4Cer + GDP + H(+) [RHEA:48380]
Member: 4-galactosyl-N-acetylglucosaminide 3-alpha-L-fucosyltransferase (EC 2.4.1.152). Genes: FUT9 (A0A6Q2ZE99)
  an N-acetyl-alpha-neuraminyl-(2->3)-beta-D-galactosyl-(1->4)-N-acetyl-beta-D-glucosaminyl derivative + GDP-beta-L-fucose = an alpha-Neu5Ac-(2->3)-beta-D-Gal-(1->4)-[alpha-L-Fuc-(1->3)]-beta-D-GlcNAc derivative + GDP + H(+) [RHEA:56076]
  a beta-D-galactosyl-(1->4)-N-acetyl-beta-D-glucosaminyl derivative + GDP-beta-L-fucose = a beta-D-galactosyl-(1->4)-[alpha-L-fucosyl-(1->3)]-N-acetyl-beta-D-glucosaminyl derivative + GDP + H(+) [RHEA:14257]
  a neolactoside nLc4Cer + GDP-beta-L-fucose = a neolactoside III(3)-alpha-Fuc-nLc4Cer + GDP + H(+) [RHEA:48376]
  an alpha-Neu5Ac-(2->3)-beta-D-Gal-(1->4)-beta-D-GlcNAc-(1->3)-beta-D-Gal-(1->4)-beta-D-GlcNAc derivative + GDP-beta-L-fucose = an alpha-Neu5Ac-(2->3)-beta-D-Gal-(1->4)-beta-D-GlcNAc-(1->3)-beta-D-Gal-(1->4)-[alpha-L-Fuc-(1->3)]-beta-D-GlcNAc derivative + GDP + H(+) [RHEA:68044]
  an alpha-L-Fuc-(1->2)-beta-D-Gal-(1->4)-beta-D-GlcNAc derivative + GDP-beta-L-fucose = an alpha-L-Fuc-(1->2)-beta-D-Gal-(1->4)-[alpha-L-Fuc-(1->3)]-beta-D-GlcNAc derivative + GDP + H(+) [RHEA:77191]
  alpha-D-galactosyl-(1->3)-beta-D-galactosyl-(1->4)-N-acetyl-beta-D-glucosaminyl-(1->3)-beta-D-galactosyl-(1->4)-beta-D-glucosyl-(1<->1')-ceramide + GDP-beta-L-fucose = a neolactoside IV(3)-alpha-Gal,III(3)-alpha-Fuc-nLc4Cer + GDP + H(+) [RHEA:48380]
  alpha-N-glycoloylneuraminosyl-(2->3)-beta-D-galactosyl-(1->4)-N-acetyl-beta-D-glucosaminyl-(1->3)-beta-D-galactosyl-(1->4)-N-acetyl-beta-D-glucosaminyl-(1->3)-beta-D-galactosyl-(1->4)-beta-D-glucosyl-(1<->1')-ceramide + GDP-beta-L-fucose = alpha-N-glycoloylneuraminosyl-(2->3)-beta-D-galactosyl-(1->4)-N-acetyl-beta-D-glucosaminyl-(1->3)-beta-D-galactosyl-(1->4)-[alpha-L-fucosyl-(1->3)]-N-acetyl-beta-D-glucosaminyl-(1->3)-beta-D-galactosyl-(1->4)-beta-D-glucosyl-(1<->1')-ceramide + GDP + H(+) [RHEA:48388]
  beta-D-Gal-(1->4)-beta-D-GlcNAc-(1->3)-beta-D-Gal-(1->4)-D-Glc + GDP-beta-L-fucose = beta-D-Gal-(1->4)-[alpha-L-Fuc-(1->3)]-beta-D-GlcNAc-(1->3)-beta-D-Gal-(1->4)-D-Glc + GDP + H(+) [RHEA:77187]
Member: 4-galactosyl-N-acetylglucosaminide 3-alpha-L-fucosyltransferase (EC 2.4.1.152). Genes: ENSELUG00000041015.1 (A0A3P8XVK8)
  an N-acetyl-alpha-neuraminyl-(2->3)-beta-D-galactosyl-(1->4)-N-acetyl-beta-D-glucosaminyl derivative + GDP-beta-L-fucose = an alpha-Neu5Ac-(2->3)-beta-D-Gal-(1->4)-[alpha-L-Fuc-(1->3)]-beta-D-GlcNAc derivative + GDP + H(+) [RHEA:56076]
  a beta-D-galactosyl-(1->4)-N-acetyl-beta-D-glucosaminyl derivative + GDP-beta-L-fucose = a beta-D-galactosyl-(1->4)-[alpha-L-fucosyl-(1->3)]-N-acetyl-beta-D-glucosaminyl derivative + GDP + H(+) [RHEA:14257]
  a neolactoside nLc4Cer + GDP-beta-L-fucose = a neolactoside III(3)-alpha-Fuc-nLc4Cer + GDP + H(+) [RHEA:48376]
  an alpha-Neu5Ac-(2->3)-beta-D-Gal-(1->4)-beta-D-GlcNAc-(1->3)-beta-D-Gal-(1->4)-beta-D-GlcNAc derivative + GDP-beta-L-fucose = an alpha-Neu5Ac-(2->3)-beta-D-Gal-(1->4)-beta-D-GlcNAc-(1->3)-beta-D-Gal-(1->4)-[alpha-L-Fuc-(1->3)]-beta-D-GlcNAc derivative + GDP + H(+) [RHEA:68044]
  an alpha-L-Fuc-(1->2)-beta-D-Gal-(1->4)-beta-D-GlcNAc derivative + GDP-beta-L-fucose = an alpha-L-Fuc-(1->2)-beta-D-Gal-(1->4)-[alpha-L-Fuc-(1->3)]-beta-D-GlcNAc derivative + GDP + H(+) [RHEA:77191]
  alpha-N-glycoloylneuraminosyl-(2->3)-beta-D-galactosyl-(1->4)-N-acetyl-beta-D-glucosaminyl-(1->3)-beta-D-galactosyl-(1->4)-N-acetyl-beta-D-glucosaminyl-(1->3)-beta-D-galactosyl-(1->4)-beta-D-glucosyl-(1<->1')-ceramide + GDP-beta-L-fucose = alpha-N-glycoloylneuraminosyl-(2->3)-beta-D-galactosyl-(1->4)-N-acetyl-beta-D-glucosaminyl-(1->3)-beta-D-galactosyl-(1->4)-[alpha-L-fucosyl-(1->3)]-N-acetyl-beta-D-glucosaminyl-(1->3)-beta-D-galactosyl-(1->4)-beta-D-glucosyl-(1<->1')-ceramide + GDP + H(+) [RHEA:48388]
  beta-D-Gal-(1->4)-beta-D-GlcNAc-(1->3)-beta-D-Gal-(1->4)-D-Glc + GDP-beta-L-fucose = beta-D-Gal-(1->4)-[alpha-L-Fuc-(1->3)]-beta-D-GlcNAc-(1->3)-beta-D-Gal-(1->4)-D-Glc + GDP + H(+) [RHEA:77187]
  alpha-D-galactosyl-(1->3)-beta-D-galactosyl-(1->4)-N-acetyl-beta-D-glucosaminyl-(1->3)-beta-D-galactosyl-(1->4)-beta-D-glucosyl-(1<->1')-ceramide + GDP-beta-L-fucose = a neolactoside IV(3)-alpha-Gal,III(3)-alpha-Fuc-nLc4Cer + GDP + H(+) [RHEA:48380]
Member: 4-galactosyl-N-acetylglucosaminide 3-alpha-L-fucosyltransferase (EC 2.4.1.152). Genes: FUT9 (A0A6Q2XHC2)
  an N-acetyl-alpha-neuraminyl-(2->3)-beta-D-galactosyl-(1->4)-N-acetyl-beta-D-glucosaminyl derivative + GDP-beta-L-fucose = an alpha-Neu5Ac-(2->3)-beta-D-Gal-(1->4)-[alpha-L-Fuc-(1->3)]-beta-D-GlcNAc derivative + GDP + H(+) [RHEA:56076]
  a beta-D-galactosyl-(1->4)-N-acetyl-beta-D-glucosaminyl derivative + GDP-beta-L-fucose = a beta-D-galactosyl-(1->4)-[alpha-L-fucosyl-(1->3)]-N-acetyl-beta-D-glucosaminyl derivative + GDP + H(+) [RHEA:14257]
  an alpha-Neu5Ac-(2->3)-beta-D-Gal-(1->4)-beta-D-GlcNAc-(1->3)-beta-D-Gal-(1->4)-beta-D-GlcNAc derivative + GDP-beta-L-fucose = an alpha-Neu5Ac-(2->3)-beta-D-Gal-(1->4)-beta-D-GlcNAc-(1->3)-beta-D-Gal-(1->4)-[alpha-L-Fuc-(1->3)]-beta-D-GlcNAc derivative + GDP + H(+) [RHEA:68044]
  a neolactoside nLc4Cer + GDP-beta-L-fucose = a neolactoside III(3)-alpha-Fuc-nLc4Cer + GDP + H(+) [RHEA:48376]
  alpha-N-glycoloylneuraminosyl-(2->3)-beta-D-galactosyl-(1->4)-N-acetyl-beta-D-glucosaminyl-(1->3)-beta-D-galactosyl-(1->4)-N-acetyl-beta-D-glucosaminyl-(1->3)-beta-D-galactosyl-(1->4)-beta-D-glucosyl-(1<->1')-ceramide + GDP-beta-L-fucose = alpha-N-glycoloylneuraminosyl-(2->3)-beta-D-galactosyl-(1->4)-N-acetyl-beta-D-glucosaminyl-(1->3)-beta-D-galactosyl-(1->4)-[alpha-L-fucosyl-(1->3)]-N-acetyl-beta-D-glucosaminyl-(1->3)-beta-D-galactosyl-(1->4)-beta-D-glucosyl-(1<->1')-ceramide + GDP + H(+) [RHEA:48388]
  alpha-D-galactosyl-(1->3)-beta-D-galactosyl-(1->4)-N-acetyl-beta-D-glucosaminyl-(1->3)-beta-D-galactosyl-(1->4)-beta-D-glucosyl-(1<->1')-ceramide + GDP-beta-L-fucose = a neolactoside IV(3)-alpha-Gal,III(3)-alpha-Fuc-nLc4Cer + GDP + H(+) [RHEA:48380]
  beta-D-Gal-(1->4)-beta-D-GlcNAc-(1->3)-beta-D-Gal-(1->4)-D-Glc + GDP-beta-L-fucose = beta-D-Gal-(1->4)-[alpha-L-Fuc-(1->3)]-beta-D-GlcNAc-(1->3)-beta-D-Gal-(1->4)-D-Glc + GDP + H(+) [RHEA:77187]
  an alpha-L-Fuc-(1->2)-beta-D-Gal-(1->4)-beta-D-GlcNAc derivative + GDP-beta-L-fucose = an alpha-L-Fuc-(1->2)-beta-D-Gal-(1->4)-[alpha-L-Fuc-(1->3)]-beta-D-GlcNAc derivative + GDP + H(+) [RHEA:77191]
Member: 4-galactosyl-N-acetylglucosaminide 3-alpha-L-fucosyltransferase (EC 2.4.1.152). Genes: FUT9 (C1BXY2)
  an N-acetyl-alpha-neuraminyl-(2->3)-beta-D-galactosyl-(1->4)-N-acetyl-beta-D-glucosaminyl derivative + GDP-beta-L-fucose = an alpha-Neu5Ac-(2->3)-beta-D-Gal-(1->4)-[alpha-L-Fuc-(1->3)]-beta-D-GlcNAc derivative + GDP + H(+) [RHEA:56076]
  a beta-D-galactosyl-(1->4)-N-acetyl-beta-D-glucosaminyl derivative + GDP-beta-L-fucose = a beta-D-galactosyl-(1->4)-[alpha-L-fucosyl-(1->3)]-N-acetyl-beta-D-glucosaminyl derivative + GDP + H(+) [RHEA:14257]
  an alpha-Neu5Ac-(2->3)-beta-D-Gal-(1->4)-beta-D-GlcNAc-(1->3)-beta-D-Gal-(1->4)-beta-D-GlcNAc derivative + GDP-beta-L-fucose = an alpha-Neu5Ac-(2->3)-beta-D-Gal-(1->4)-beta-D-GlcNAc-(1->3)-beta-D-Gal-(1->4)-[alpha-L-Fuc-(1->3)]-beta-D-GlcNAc derivative + GDP + H(+) [RHEA:68044]
  a neolactoside nLc4Cer + GDP-beta-L-fucose = a neolactoside III(3)-alpha-Fuc-nLc4Cer + GDP + H(+) [RHEA:48376]
  beta-D-Gal-(1->4)-beta-D-GlcNAc-(1->3)-beta-D-Gal-(1->4)-D-Glc + GDP-beta-L-fucose = beta-D-Gal-(1->4)-[alpha-L-Fuc-(1->3)]-beta-D-GlcNAc-(1->3)-beta-D-Gal-(1->4)-D-Glc + GDP + H(+) [RHEA:77187]
  an alpha-L-Fuc-(1->2)-beta-D-Gal-(1->4)-beta-D-GlcNAc derivative + GDP-beta-L-fucose = an alpha-L-Fuc-(1->2)-beta-D-Gal-(1->4)-[alpha-L-Fuc-(1->3)]-beta-D-GlcNAc derivative + GDP + H(+) [RHEA:77191]
  alpha-D-galactosyl-(1->3)-beta-D-galactosyl-(1->4)-N-acetyl-beta-D-glucosaminyl-(1->3)-beta-D-galactosyl-(1->4)-beta-D-glucosyl-(1<->1')-ceramide + GDP-beta-L-fucose = a neolactoside IV(3)-alpha-Gal,III(3)-alpha-Fuc-nLc4Cer + GDP + H(+) [RHEA:48380]
  alpha-N-glycoloylneuraminosyl-(2->3)-beta-D-galactosyl-(1->4)-N-acetyl-beta-D-glucosaminyl-(1->3)-beta-D-galactosyl-(1->4)-N-acetyl-beta-D-glucosaminyl-(1->3)-beta-D-galactosyl-(1->4)-beta-D-glucosyl-(1<->1')-ceramide + GDP-beta-L-fucose = alpha-N-glycoloylneuraminosyl-(2->3)-beta-D-galactosyl-(1->4)-N-acetyl-beta-D-glucosaminyl-(1->3)-beta-D-galactosyl-(1->4)-[alpha-L-fucosyl-(1->3)]-N-acetyl-beta-D-glucosaminyl-(1->3)-beta-D-galactosyl-(1->4)-beta-D-glucosyl-(1<->1')-ceramide + GDP + H(+) [RHEA:48388]
Member: 4-galactosyl-N-acetylglucosaminide 3-alpha-L-fucosyltransferase (EC 2.4.1.152). Genes: FUT9 (A0A6Q2XRH9)
  an N-acetyl-alpha-neuraminyl-(2->3)-beta-D-galactosyl-(1->4)-N-acetyl-beta-D-glucosaminyl derivative + GDP-beta-L-fucose = an alpha-Neu5Ac-(2->3)-beta-D-Gal-(1->4)-[alpha-L-Fuc-(1->3)]-beta-D-GlcNAc derivative + GDP + H(+) [RHEA:56076]
  a beta-D-galactosyl-(1->4)-N-acetyl-beta-D-glucosaminyl derivative + GDP-beta-L-fucose = a beta-D-galactosyl-(1->4)-[alpha-L-fucosyl-(1->3)]-N-acetyl-beta-D-glucosaminyl derivative + GDP + H(+) [RHEA:14257]
  an alpha-Neu5Ac-(2->3)-beta-D-Gal-(1->4)-beta-D-GlcNAc-(1->3)-beta-D-Gal-(1->4)-beta-D-GlcNAc derivative + GDP-beta-L-fucose = an alpha-Neu5Ac-(2->3)-beta-D-Gal-(1->4)-beta-D-GlcNAc-(1->3)-beta-D-Gal-(1->4)-[alpha-L-Fuc-(1->3)]-beta-D-GlcNAc derivative + GDP + H(+) [RHEA:68044]
  a neolactoside nLc4Cer + GDP-beta-L-fucose = a neolactoside III(3)-alpha-Fuc-nLc4Cer + GDP + H(+) [RHEA:48376]
  an alpha-L-Fuc-(1->2)-beta-D-Gal-(1->4)-beta-D-GlcNAc derivative + GDP-beta-L-fucose = an alpha-L-Fuc-(1->2)-beta-D-Gal-(1->4)-[alpha-L-Fuc-(1->3)]-beta-D-GlcNAc derivative + GDP + H(+) [RHEA:77191]
  alpha-N-glycoloylneuraminosyl-(2->3)-beta-D-galactosyl-(1->4)-N-acetyl-beta-D-glucosaminyl-(1->3)-beta-D-galactosyl-(1->4)-N-acetyl-beta-D-glucosaminyl-(1->3)-beta-D-galactosyl-(1->4)-beta-D-glucosyl-(1<->1')-ceramide + GDP-beta-L-fucose = alpha-N-glycoloylneuraminosyl-(2->3)-beta-D-galactosyl-(1->4)-N-acetyl-beta-D-glucosaminyl-(1->3)-beta-D-galactosyl-(1->4)-[alpha-L-fucosyl-(1->3)]-N-acetyl-beta-D-glucosaminyl-(1->3)-beta-D-galactosyl-(1->4)-beta-D-glucosyl-(1<->1')-ceramide + GDP + H(+) [RHEA:48388]
  beta-D-Gal-(1->4)-beta-D-GlcNAc-(1->3)-beta-D-Gal-(1->4)-D-Glc + GDP-beta-L-fucose = beta-D-Gal-(1->4)-[alpha-L-Fuc-(1->3)]-beta-D-GlcNAc-(1->3)-beta-D-Gal-(1->4)-D-Glc + GDP + H(+) [RHEA:77187]
  alpha-D-galactosyl-(1->3)-beta-D-galactosyl-(1->4)-N-acetyl-beta-D-glucosaminyl-(1->3)-beta-D-galactosyl-(1->4)-beta-D-glucosyl-(1<->1')-ceramide + GDP-beta-L-fucose = a neolactoside IV(3)-alpha-Gal,III(3)-alpha-Fuc-nLc4Cer + GDP + H(+) [RHEA:48380]
Member: 4-galactosyl-N-acetylglucosaminide 3-alpha-L-fucosyltransferase (EC 2.4.1.152). Genes: CHST12 (A0A3P8XVQ6)
  an N-acetyl-alpha-neuraminyl-(2->3)-beta-D-galactosyl-(1->4)-N-acetyl-beta-D-glucosaminyl derivative + GDP-beta-L-fucose = an alpha-Neu5Ac-(2->3)-beta-D-Gal-(1->4)-[alpha-L-Fuc-(1->3)]-beta-D-GlcNAc derivative + GDP + H(+) [RHEA:56076]
  a beta-D-galactosyl-(1->4)-N-acetyl-beta-D-glucosaminyl derivative + GDP-beta-L-fucose = a beta-D-galactosyl-(1->4)-[alpha-L-fucosyl-(1->3)]-N-acetyl-beta-D-glucosaminyl derivative + GDP + H(+) [RHEA:14257]
  an alpha-Neu5Ac-(2->3)-beta-D-Gal-(1->4)-beta-D-GlcNAc-(1->3)-beta-D-Gal-(1->4)-beta-D-GlcNAc derivative + GDP-beta-L-fucose = an alpha-Neu5Ac-(2->3)-beta-D-Gal-(1->4)-beta-D-GlcNAc-(1->3)-beta-D-Gal-(1->4)-[alpha-L-Fuc-(1->3)]-beta-D-GlcNAc derivative + GDP + H(+) [RHEA:68044]
  a neolactoside nLc4Cer + GDP-beta-L-fucose = a neolactoside III(3)-alpha-Fuc-nLc4Cer + GDP + H(+) [RHEA:48376]
  an alpha-L-Fuc-(1->2)-beta-D-Gal-(1->4)-beta-D-GlcNAc derivative + GDP-beta-L-fucose = an alpha-L-Fuc-(1->2)-beta-D-Gal-(1->4)-[alpha-L-Fuc-(1->3)]-beta-D-GlcNAc derivative + GDP + H(+) [RHEA:77191]
  beta-D-Gal-(1->4)-beta-D-GlcNAc-(1->3)-beta-D-Gal-(1->4)-D-Glc + GDP-beta-L-fucose = beta-D-Gal-(1->4)-[alpha-L-Fuc-(1->3)]-beta-D-GlcNAc-(1->3)-beta-D-Gal-(1->4)-D-Glc + GDP + H(+) [RHEA:77187]
  alpha-D-galactosyl-(1->3)-beta-D-galactosyl-(1->4)-N-acetyl-beta-D-glucosaminyl-(1->3)-beta-D-galactosyl-(1->4)-beta-D-glucosyl-(1<->1')-ceramide + GDP-beta-L-fucose = a neolactoside IV(3)-alpha-Gal,III(3)-alpha-Fuc-nLc4Cer + GDP + H(+) [RHEA:48380]
  alpha-N-glycoloylneuraminosyl-(2->3)-beta-D-galactosyl-(1->4)-N-acetyl-beta-D-glucosaminyl-(1->3)-beta-D-galactosyl-(1->4)-N-acetyl-beta-D-glucosaminyl-(1->3)-beta-D-galactosyl-(1->4)-beta-D-glucosyl-(1<->1')-ceramide + GDP-beta-L-fucose = alpha-N-glycoloylneuraminosyl-(2->3)-beta-D-galactosyl-(1->4)-N-acetyl-beta-D-glucosaminyl-(1->3)-beta-D-galactosyl-(1->4)-[alpha-L-fucosyl-(1->3)]-N-acetyl-beta-D-glucosaminyl-(1->3)-beta-D-galactosyl-(1->4)-beta-D-glucosyl-(1<->1')-ceramide + GDP + H(+) [RHEA:48388]
Member: 4-galactosyl-N-acetylglucosaminide 3-alpha-L-fucosyltransferase (EC 2.4.1.152). Genes: FUT4 (A0A3P8ZUJ5)
  an N-acetyl-alpha-neuraminyl-(2->3)-beta-D-galactosyl-(1->4)-N-acetyl-beta-D-glucosaminyl derivative + GDP-beta-L-fucose = an alpha-Neu5Ac-(2->3)-beta-D-Gal-(1->4)-[alpha-L-Fuc-(1->3)]-beta-D-GlcNAc derivative + GDP + H(+) [RHEA:56076]
  a beta-D-galactosyl-(1->4)-N-acetyl-beta-D-glucosaminyl derivative + GDP-beta-L-fucose = a beta-D-galactosyl-(1->4)-[alpha-L-fucosyl-(1->3)]-N-acetyl-beta-D-glucosaminyl derivative + GDP + H(+) [RHEA:14257]
  an alpha-Neu5Ac-(2->3)-beta-D-Gal-(1->4)-beta-D-GlcNAc-(1->3)-beta-D-Gal-(1->4)-beta-D-GlcNAc derivative + GDP-beta-L-fucose = an alpha-Neu5Ac-(2->3)-beta-D-Gal-(1->4)-beta-D-GlcNAc-(1->3)-beta-D-Gal-(1->4)-[alpha-L-Fuc-(1->3)]-beta-D-GlcNAc derivative + GDP + H(+) [RHEA:68044]
  an alpha-Neu5Ac-(2->3)-beta-D-Gal-(1->4)-beta-D-GlcNAc6S derivative + GDP-beta-L-fucose = an alpha-Neu5Ac-(2->3)-beta-D-Gal-(1->4)-[alpha-L-Fuc-(1->3)]-beta-D-GlcNAc6S derivative + GDP + H(+) [RHEA:62004]
Member. Genes: UGGT2 (A0A3P8XBD6), UGGT1 (A0A3P8Z7T5)
  N(4)-(alpha-D-Man-(1->2)-alpha-D-Man-(1->2)-alpha-D-Man-(1->3)-[alpha-D-Man-(1->2)-alpha-D-Man-(1->3)-[alpha-D-Man-(1->2)-alpha-D-Man-(1->6)]-alpha-D-Man-(1->6)]-beta-D-Man-(1->4)-beta-D-GlcNAc-(1->4)-beta-D-GlcNAc)-L-asparaginyl-[protein] (N-glucan mannose isomer 9A1,2,3B1,2,3) + UDP-alpha-D-glucose = N(4)-(alpha-D-Glc-(1->3)-alpha-D-Man-(1->2)-alpha-D-Man-(1->2)-alpha-D-Man-(1->3)-[alpha-D-Man-(1->2)-alpha-D-Man-(1->3)-[alpha-D-Man-(1->2)-alpha-D-Man-(1->6)]-alpha-D-Man-(1->6)]-beta-D-Man-(1->4)-beta-D-GlcNAc-(1->4)-beta-D-GlcNAc)-L-asparaginyl-[protein] + UDP + H(+) [RHEA:61304]
Member: peptide-O-fucosyltransferase (EC 2.4.1.221). Genes: POFUT1 (A0A3P9A1F1)
  L-seryl-[protein] + GDP-beta-L-fucose = 3-O-(alpha-L-fucosyl)-L-seryl-[protein] + GDP + H(+) [RHEA:63644]
  L-threonyl-[protein] + GDP-beta-L-fucose = 3-O-(alpha-L-fucosyl)-L-threonyl-[protein] + GDP + H(+) [RHEA:70491]
Member: peptide-O-fucosyltransferase (EC 2.4.1.221). Genes: FUT11 (A0A3P8XIV4), FUT10 (A0A3P9A9Q5)
  L-threonyl-[protein] + GDP-beta-L-fucose = 3-O-(alpha-L-fucosyl)-L-threonyl-[protein] + GDP + H(+) [RHEA:70491]
  L-seryl-[protein] + GDP-beta-L-fucose = 3-O-(alpha-L-fucosyl)-L-seryl-[protein] + GDP + H(+) [RHEA:63644]
Member: polyprenal reductase (EC 1.3.1.94); 3-oxo-5alpha-steroid 4-dehydrogenase (NADP(+)) (EC 1.3.1.22). Genes: ENSELUG00000004363.3 (A0A3P8ZGS6)
  a di-trans,poly-cis-dolichal + NADP(+) = a di-trans,poly-cis-polyprenal + NADPH + H(+) [RHEA:80727]
  17beta-hydroxy-5alpha-androstan-3-one + NADP(+) = testosterone + NADPH + H(+) [RHEA:50820]
  androst-4-ene-3,17-dione + NADPH + H(+) = 5alpha-androstan-3,17-dione + NADP(+) [RHEA:50816]
  a 3-oxo-5alpha-steroid + NADP(+) = a 3-oxo-Delta(4)-steroid + NADPH + H(+) [RHEA:54384]
Other members. Genes: DPM3 (C1BWS5), MAGT1 (C1BXI2), U527 (C1BYE7), DAD1 (C1BZN0), ENSELUG00000003855.3 (A0A3P8XCZ3), ENSELUG00000036942.1 (A0A3P8XHB8), RPN1 (A0A3P8XPD5), GALNT17 (A0A3P8XTB0), ALG8 (A0A3P8XW97), GALNT1 (A0A3P8XWW4), TMTC4 (A0A3P8Y2T0), ENSELUG00000011298.3 (A0A3P8Y3Z6), TMTC3 (A0A3P8Y476), GALNT7 (A0A3P8Y8Z9), GALNT2 (A0A3P8YD58), ENSELUG00000014626.3 (A0A3P8YFD5), STS (A0A3P8YGM0), ENSELUG00000015733.3 (A0A3P8YGU5), GALNT13 (A0A3P8YIK3), DDOST (A0A3P8YJH6), GALNT5 (A0A3P8YQQ2), ENSELUG00000000739.3 (A0A3P8YRV3), ENSELUG00000018780.3 (A0A3P8YS95), ENSELUG00000038549.1 (A0A3P8YUQ1), ENSELUG00000021291.3 (A0A3P8Z0F6), GALNT12 (A0A3P8Z0N7), GALNT9 (A0A3P8Z0U4), ENSELUG00000001776.3 (A0A3P8ZB64), OGT (A0A3P8ZHF5), ENSELUG00000004910.3 (A0A3P8ZHW9), GALNT15 (A0A3P8ZK98), ENSELUG00000001608.3 (A0A3P8ZQC8), OSTC (A0A3P8ZWY1), ZC3H12A (A0A3P8ZXH5), TUSC3 (A0A3P9A9S8), RPN2 (A0A3P9APA2), GALNT8 (A0A6Q2XLT7), TMTC1 (A0A6Q2YII1), GALNT6 (A0A6Q2Z1N3)
